# SNARE interactions in vesicular transport - Gorilla gorilla gorilla (western lowland gorilla)
KEGG pathway ggo04130
Organism: Gorilla gorilla gorilla (western lowland gorilla) (Eukaryotes > Animals > Mammals > Primates)
The steps and any description are KEGG's general ones. This genome's genes are matched to them by orthology.
Class: Genetic Information Processing > Folding, sorting and degradation

Interactions and regulation (reference wiring, genes placed by orthology)
  VAMP1/VAMP2/VAMP3 activates the complex of SNAP23 + STX1A group (STX1A, STX2, STX1B, STX3, STX4).
  VAMP4 activates the complex of SNAP23 + STX1A group.
  VAMP4 activates the complex of STX16 + STX6 + VTI1B/VTI1A/109028160 [VTI1].
  YKT6 activates the complex of VTI1B/VTI1A/109028160 [VTI1] + STX8 + STX7.
  BET1/BET1L activates the complex of 101129940 [SEC22] + GOSR2 + STX5.
  101129940 [SEC22] activates the complex of BNIP1 + USE1 + STX18.

Genes
  STX1A (101144849): syntaxin-1A isoform X3 [K04560]
  STX2 (101143189): syntaxin-2 isoform X1 [K08486]
  STX1B (101149012): syntaxin-1B [K08486]
  STX3 (101146569): syntaxin-3 isoform X1 [K08486]
  STX4 (101149717): syntaxin-4 [K13502]
  STX11 (101144958): syntaxin-11 [K08487]
  STX19 (101148027): syntaxin-19 [K08487]
  STX7 (101151563): syntaxin-7 [K08488]
  STX16 (101129806): syntaxin-16 isoform X3 [K08489]
  STX5 (101129952): syntaxin-5 isoform X1 [K08490]
  STX17 (101131147): syntaxin-17 [K08491]
  STX18 (101131196): syntaxin-18 isoform X1 [K08492]
  VTI1B (101135504): vesicle transport through interaction with t-SNAREs homolog 1B [K08493]
  VTI1A (101141195): vesicle transport through interaction with t-SNAREs homolog 1A isoform X2 [K08493]
  109028160: vesicle transport through interaction with t-SNAREs homolog 1B-like [K08493]
  GOSR1 (101128814): Golgi SNAP receptor complex member 1 isoform X4 [K08495]
  GOSR2 (101134453): Golgi SNAP receptor complex member 2 isoform X9 [K08496]
  BNIP1 (101153943): vesicle transport protein SEC20 isoform X2 [K08497]
  STX6 (101149903): syntaxin-6 isoform X1 [K08498]
  STX8 (101131570): syntaxin-8 [K08501]
  BET1 (101140288): BET1 homolog [K08504]
  BET1L (101131159): BET1-like protein [K08504]
  USE1 (101140903): vesicle transport protein USE1 [K08507]
  SNAP23 (101141000): synaptosomal-associated protein 23 isoform X1 [K08508]
  SNAP29 (101153512): synaptosomal-associated protein 29 [K08509]
  VAMP1 (101151256): vesicle-associated membrane protein 1 isoform X2 [K08510]
  VAMP2 (101144329): vesicle-associated membrane protein 2 isoform X2 [K13504]
  VAMP3 (101129587): vesicle-associated membrane protein 3 [K13505]
  VAMP8 (101154516): vesicle-associated membrane protein 8 [K08512]
  VAMP4 (101131279): vesicle-associated membrane protein 4 [K08513]
  VAMP5 (101123933): vesicle-associated membrane protein 5 isoform X1 [K08514]
  109026728: LOW QUALITY PROTEIN: vesicle-associated membrane protein 5-like [K08514]
  VAMP7 (101132088): vesicle-associated membrane protein 7 isoform X1 [K08515]
  YKT6 (101140032): synaptobrevin homolog YKT6 [K08516]
  101129940: LOW QUALITY PROTEIN: vesicle-trafficking protein SEC22b [K08517]
